Purine metabolism - Mannheimia bovis
KEGG pathway mbos00230
Organism: Mannheimia bovis (Prokaryotes > Bacteria > other Gammaproteobacteria > Mannheimia)
Genes are placed on KEGG's reference pathway by orthology. The organism may not use every step.
Class: Metabolism > Nucleotide metabolism

## De novo purine biosynthesis, PRPP + glutamine => IMP (module M00048, complete in this genome)
Step 1: 5-Phospho-alpha-D-ribose 1-diphosphate + L-Glutamine => 5-Phosphoribosylamine. 5-Phosphoribosylamine + Diphosphate + L-Glutamate <=> L-Glutamine + 5-Phospho-alpha-D-ribose 1-diphosphate + H2O (R01072, EC 2.4.2.14). Catalysed by amidophosphoribosyltransferase: purF (ICJ55_06360).
Step 2: 5-Phosphoribosylamine => 5'-Phosphoribosylglycinamide. ATP + 5-Phosphoribosylamine + Glycine <=> ADP + Orthophosphate + 5'-Phosphoribosylglycinamide (R04144, EC 6.3.4.13). Catalysed by phosphoribosylamine---glycine ligase: purD (ICJ55_04985).
Step 3: 5'-Phosphoribosylglycinamide => 5'-Phosphoribosyl-N-formylglycinamide. 10-Formyltetrahydrofolate + 5'-Phosphoribosylglycinamide <=> Tetrahydrofolate + 5'-Phosphoribosyl-N-formylglycinamide (R04325, EC 2.1.2.2). Catalysed by phosphoribosylglycinamide formyltransferase 1: purN (ICJ55_05510). Alternatively: Formate + ATP + 5'-Phosphoribosylglycinamide <=> ADP + Orthophosphate + 5'-Phosphoribosyl-N-formylglycinamide (R06974, EC 6.3.1.21). Catalysed by phosphoribosylglycinamide formyltransferase 2: purT (ICJ55_09700).
Step 4: 5'-Phosphoribosyl-N-formylglycinamide => 2-(Formamido)-N1-(5'-phosphoribosyl)acetamidine. ATP + 5'-Phosphoribosyl-N-formylglycinamide + L-Glutamine + H2O <=> ADP + Orthophosphate + 2-(Formamido)-N1-(5'-phosphoribosyl)acetamidine + L-Glutamate (R04463, EC 6.3.5.3). Catalysed by phosphoribosylformylglycinamidine synthase: purL (ICJ55_02060).
Step 5: 2-(Formamido)-N1-(5'-phosphoribosyl)acetamidine => Aminoimidazole ribotide. ATP + 2-(Formamido)-N1-(5'-phosphoribosyl)acetamidine <=> ADP + Orthophosphate + Aminoimidazole ribotide (R04208, EC 6.3.3.1). Catalysed by phosphoribosylformylglycinamidine cyclo-ligase: purM (ICJ55_09890).
Step 6: Aminoimidazole ribotide => 5-Carboxyamino-1-(5-phospho-D-ribosyl)imidazole. ATP + Aminoimidazole ribotide + HCO3- <=> ADP + Orthophosphate + 5-Carboxyamino-1-(5-phospho-D-ribosyl)imidazole (R07404, EC 6.3.4.18). Catalysed by 5-(carboxyamino)imidazole ribonucleotide synthase: purK (ICJ55_07615).
Step 7: 5-Carboxyamino-1-(5-phospho-D-ribosyl)imidazole <=> 1-(5-Phospho-D-ribosyl)-5-amino-4-imidazolecarboxylate (R07405, EC 5.4.99.18). Catalysed by 5-(carboxyamino)imidazole ribonucleotide mutase: purE (ICJ55_07625).
Step 8: 1-(5-Phospho-D-ribosyl)-5-amino-4-imidazolecarboxylate <=> 1-(5'-Phosphoribosyl)-5-amino-4-(N-succinocarboxamide)-imidazole. ATP + 1-(5-Phospho-D-ribosyl)-5-amino-4-imidazolecarboxylate + L-Aspartate <=> ADP + Orthophosphate + 1-(5'-Phosphoribosyl)-5-amino-4-(N-succinocarboxamide)-imidazole (R04591, EC 6.3.2.6). Catalysed by phosphoribosylaminoimidazole-succinocarboxamide synthase: ICJ55_03920.
Step 9: 1-(5'-Phosphoribosyl)-5-amino-4-(N-succinocarboxamide)-imidazole <=> 1-(5'-Phosphoribosyl)-5-amino-4-imidazolecarboxamide. 1-(5'-Phosphoribosyl)-5-amino-4-(N-succinocarboxamide)-imidazole <=> Fumarate + 1-(5'-Phosphoribosyl)-5-amino-4-imidazolecarboxamide (R04559, EC 4.3.2.2). Catalysed by adenylosuccinate lyase: purB (ICJ55_06735).
Step 10: 1-(5'-Phosphoribosyl)-5-amino-4-imidazolecarboxamide => 1-(5'-Phosphoribosyl)-5-formamido-4-imidazolecarboxamide. 10-Formyltetrahydrofolate + 1-(5'-Phosphoribosyl)-5-amino-4-imidazolecarboxamide <=> Tetrahydrofolate + 1-(5'-Phosphoribosyl)-5-formamido-4-imidazolecarboxamide (R04560, EC 2.1.2.3). Catalysed by phosphoribosylaminoimidazolecarboxamide formyltransferase / IMP cyclohydrolase: purH (ICJ55_06125).
Step 11: 1-(5'-Phosphoribosyl)-5-formamido-4-imidazolecarboxamide <=> IMP. IMP + H2O <=> 1-(5'-Phosphoribosyl)-5-formamido-4-imidazolecarboxamide (R01127, EC 3.5.4.10). Catalysed by phosphoribosylaminoimidazolecarboxamide formyltransferase / IMP cyclohydrolase: purH.

## Guanine ribonucleotide biosynthesis, IMP => GDP,GTP (module M00050, complete in this genome)
Step 1: IMP => Xanthosine 5'-phosphate. IMP + NAD+ + H2O <=> Xanthosine 5'-phosphate + NADH + H+ (R01130, EC 1.1.1.205). Catalysed by IMP dehydrogenase: guaB (ICJ55_07020).
Step 2: Xanthosine 5'-phosphate => GMP. ATP + Xanthosine 5'-phosphate + Ammonia <=> AMP + Diphosphate + GMP (R01230, EC 6.3.5.2). Catalysed by GMP synthase (glutamine-hydrolysing): guaA (ICJ55_07030). Alternatively: ATP + Xanthosine 5'-phosphate + L-Glutamine + H2O <=> AMP + Diphosphate + GMP + L-Glutamate (R01231, EC 6.3.5.2). Catalysed by GMP synthase (glutamine-hydrolysing): guaA.
Step 3: GMP <=> GDP. ATP + GMP <=> ADP + GDP (R00332, EC 2.7.4.8). Catalysed by guanylate kinase: gmk (ICJ55_05115).
Step 4: GDP <=> GTP. ATP + GDP <=> ADP + GTP (R00330, EC 2.7.4.6). Catalysed by nucleoside-diphosphate kinase: ndk (ICJ55_09365).

## Adenine ribonucleotide biosynthesis, IMP => ADP,ATP (module M00049, complete in this genome)
Step 1: IMP => N6-(1,2-Dicarboxyethyl)-AMP. GTP + IMP + L-Aspartate <=> GDP + Orthophosphate + N6-(1,2-Dicarboxyethyl)-AMP (R01135, EC 6.3.4.4). Catalysed by adenylosuccinate synthase: purA (ICJ55_06080).
Step 2: N6-(1,2-Dicarboxyethyl)-AMP => AMP. N6-(1,2-Dicarboxyethyl)-AMP <=> Fumarate + AMP (R01083, EC 4.3.2.2). Catalysed by adenylosuccinate lyase: purB.
Step 3: AMP <=> ADP. ATP + AMP <=> 2 ADP (R00127, EC 2.7.4.3). Catalysed by adenylate kinase: adk (ICJ55_10545).
Step 4: ADP <=> ATP. ATP + NDP <=> ADP + Nucleoside triphosphate (R00331, EC 2.7.4.6). Catalysed by nucleoside-diphosphate kinase: ndk.

## Deoxyribonucleotide biosynthesis, ADP/GDP/CDP/UDP => dATP/dGTP/dCTP/dUTP (module M00053, complete in this genome)
Step 1: ADP => dADP. dADP + Thioredoxin disulfide + H2O <=> Thioredoxin + ADP (R02017, EC 1.17.4.1). Catalysed by ribonucleoside-diphosphate reductase alpha chain: ICJ55_04355; ribonucleoside-diphosphate reductase beta chain: ICJ55_04360.
Step 2: dADP <=> dATP. ATP + dADP <=> ADP + dATP (R01137, EC 2.7.4.6). Catalysed by nucleoside-diphosphate kinase: ndk.
Step 3: New starting compound: GDP => dGDP. dGDP + Thioredoxin disulfide + H2O <=> GDP + Thioredoxin (R02019, EC 1.17.4.1). Catalysed by ribonucleoside-diphosphate reductase alpha chain: ICJ55_04355; ribonucleoside-diphosphate reductase beta chain: ICJ55_04360.
Step 4: dGDP <=> dGTP. ATP + dGDP <=> ADP + dGTP (R01857, EC 2.7.4.6). Catalysed by nucleoside-diphosphate kinase: ndk.
Step 5: New starting compound: CDP => dCDP. dCDP + Thioredoxin disulfide + H2O <=> Thioredoxin + CDP (R02024, EC 1.17.4.1). Catalysed by ribonucleoside-diphosphate reductase alpha chain: ICJ55_04355; ribonucleoside-diphosphate reductase beta chain: ICJ55_04360.
Step 6: dCDP => dCTP. ATP + dCDP <=> ADP + dCTP (R02326, EC 2.7.4.6). Catalysed by nucleoside-diphosphate kinase: ndk.
Step 7: New starting compound: UDP => dUDP. dUDP + Thioredoxin disulfide + H2O <=> Thioredoxin + UDP (R02018, EC 1.17.4.1). Catalysed by ribonucleoside-diphosphate reductase alpha chain: ICJ55_04355; ribonucleoside-diphosphate reductase beta chain: ICJ55_04360.
Step 8: dUDP => dUTP. ATP + dUDP <=> ADP + dUTP (R02331, EC 2.7.4.6). Catalysed by nucleoside-diphosphate kinase: ndk.

## Adenine ribonucleotide degradation, AMP => Urate (module M00958, partly present)
Step 1: AMP => IMP. Reaction R00181. No gene is listed for this step.
Step 2: IMP => Inosine. IMP + H2O <=> Inosine + Orthophosphate (R01126, EC 3.1.3.5). Catalysed by 5'/3'-nucleotidase: surE (ICJ55_00905); 5'-nucleotidase / UDP-sugar diphosphatase: ICJ55_07590.
Step 3: From the substrate of step 1: AMP => Adenosine. AMP + H2O <=> Adenosine + Orthophosphate (R00183, EC 3.1.3.5). Catalysed by 5'/3'-nucleotidase: surE; 5'-nucleotidase / UDP-sugar diphosphatase: ICJ55_07590.
Step 4: Adenosine => Inosine. Adenosine + H2O <=> Inosine + Ammonia (R01560, EC 3.5.4.4). Catalysed by purine-nucleoside/S-methyl-5'-thioadenosine phosphorylase / adenosine deaminase: pgeF (ICJ55_08100).
Step 5: Inosine <=> Hypoxanthine. Inosine + Orthophosphate <=> Hypoxanthine + alpha-D-Ribose 1-phosphate (R01863, EC 2.4.2.1). Catalysed by purine-nucleoside phosphorylase: deoD (ICJ55_05395); purine-nucleoside/S-methyl-5'-thioadenosine phosphorylase / adenosine deaminase: pgeF.
Step 6: Hypoxanthine => Xanthine. Reaction R01768 or R01769. No gene is listed for this step.
Step 7: Xanthine => Urate. Reaction R02103 or R02107. No gene is listed for this step.

## Guanine ribonucleotide degradation, GMP => Urate (module M00959, partly present)
Step 1: GMP => Guanosine. GMP + H2O <=> Guanosine + Orthophosphate (R01227, EC 3.1.3.5). Catalysed by 5'/3'-nucleotidase: surE; 5'-nucleotidase / UDP-sugar diphosphatase: ICJ55_07590.
Step 2: Guanosine <=> Guanine. Guanosine + Orthophosphate <=> Guanine + alpha-D-Ribose 1-phosphate (R02147, EC 2.4.2.1). Catalysed by purine-nucleoside phosphorylase: deoD; purine-nucleoside/S-methyl-5'-thioadenosine phosphorylase / adenosine deaminase: pgeF.
Step 3: Guanine => Xanthine. Reaction R01676. No gene is listed for this step.
Step 4: Xanthine => Urate. Reaction R02103 or R02107. No gene is listed for this step.

## Further reactions
  (S)-Allantoin <=> Allantoate. (S)-Allantoin + H2O <=> Allantoate (R02425, EC 3.5.2.5). Catalysed by allantoinase: allB (ICJ55_06400), allB (ICJ55_06450).
  D-Ribose 5-phosphate => 5-Phospho-alpha-D-ribose 1-diphosphate. ATP + D-Ribose 5-phosphate <=> AMP + 5-Phospho-alpha-D-ribose 1-diphosphate (R01049, EC 2.7.6.1). Catalysed by ribose-phosphate pyrophosphokinase: ICJ55_06810.
  1-(5'-Phosphoribosyl)-5-amino-4-imidazolecarboxamide <=> 5-Amino-4-imidazolecarboxyamide. 1-(5'-Phosphoribosyl)-5-amino-4-imidazolecarboxamide + Diphosphate <=> 5-Amino-4-imidazolecarboxyamide + 5-Phospho-alpha-D-ribose 1-diphosphate (R04378, EC 2.4.2.7). Catalysed by adenine phosphoribosyltransferase: apt (ICJ55_06035).
  AMP => Adenine. AMP + H2O <=> Adenine + D-Ribose 5-phosphate (R00182, EC 3.2.2.4). Catalysed by pyrimidine/purine-5'-nucleotide nucleosidase: ICJ55_05545.
  Hypoxanthine => IMP. IMP + Diphosphate <=> Hypoxanthine + 5-Phospho-alpha-D-ribose 1-diphosphate (R01132, EC 2.4.2.8). Catalysed by hypoxanthine phosphoribosyltransferase: hpt (ICJ55_08145).
  Adenine <=> Deoxyadenosine. Deoxyadenosine + Orthophosphate <=> Adenine + 2-Deoxy-D-ribose 1-phosphate (R02557, EC 2.4.2.1). Catalysed by purine-nucleoside phosphorylase: deoD.
  dAMP <=> dADP. ATP + dAMP <=> ADP + dADP (R01547, EC 2.7.4.3). Catalysed by adenylate kinase: adk.
  dAMP <=> Deoxyadenosine. dAMP + H2O <=> Deoxyadenosine + Orthophosphate (R02088, EC 3.1.3.5). Catalysed by 5'/3'-nucleotidase: surE; 5'-nucleotidase / UDP-sugar diphosphatase: ICJ55_07590.
  Deoxyinosine <=> Hypoxanthine. Deoxyinosine + Orthophosphate <=> Hypoxanthine + 2-Deoxy-D-ribose 1-phosphate (R02748, EC 2.4.2.1). Catalysed by purine-nucleoside phosphorylase: deoD.
  AMP <=> Adenine. AMP + Diphosphate <=> Adenine + 5-Phospho-alpha-D-ribose 1-diphosphate (R00190, EC 2.4.2.7). Catalysed by adenine phosphoribosyltransferase: apt.
  Inosine => Hypoxanthine. Inosine + H2O <=> Hypoxanthine + D-Ribose (R01770, EC 3.2.2.2). Catalysed by inosine/uridine nucleosidase: ICJ55_02225.
  Adenosine <=> Adenine. Adenosine + Orthophosphate <=> Adenine + alpha-D-Ribose 1-phosphate (R01561, EC 2.4.2.1). Catalysed by purine-nucleoside phosphorylase: deoD; purine-nucleoside/S-methyl-5'-thioadenosine phosphorylase / adenosine deaminase: pgeF.
  Xanthine => Xanthosine 5'-phosphate. Xanthosine 5'-phosphate + Diphosphate <=> Xanthine + 5-Phospho-alpha-D-ribose 1-diphosphate (R02142, EC 2.4.2.22, 2.4.2.8). Catalysed by hypoxanthine phosphoribosyltransferase: hpt; xanthine phosphoribosyltransferase: gpt (ICJ55_05110).
  Xanthosine 5'-phosphate => Xanthosine. Xanthosine 5'-phosphate + H2O <=> Xanthosine + Orthophosphate (R02719, EC 3.1.3.5). Catalysed by 5'/3'-nucleotidase: surE; 5'-nucleotidase / UDP-sugar diphosphatase: ICJ55_07590.
  Xanthosine <=> Xanthine. Xanthosine + Orthophosphate <=> Xanthine + alpha-D-Ribose 1-phosphate (R02297, EC 2.4.2.1). Catalysed by purine-nucleoside phosphorylase: deoD.
  Allantoate => (S)-Ureidoglycine. Allantoate + H2O <=> (S)-Ureidoglycine + Ammonia + CO2 (R02423, EC 3.5.3.9). Catalysed by allantoate deiminase: ICJ55_06445.
  (S)-Ureidoglycine => (S)-Ureidoglycolate. (S)-Ureidoglycine + H2O <=> (S)-Ureidoglycolate + Ammonia (R05554, EC 3.5.3.26). Catalysed by (S)-ureidoglycine aminohydrolase: ICJ55_06415.
  (S)-Ureidoglycolate => Oxalureate. (S)-Ureidoglycolate + NAD+ <=> Oxalureate + NADH + H+ (R02935, EC 1.1.1.350). Catalysed by ureidoglycolate dehydrogenase (NAD+): allD (ICJ55_06420).
  Carbamoyl phosphate => HCO3- + Ammonia. ATP + Ammonia + HCO3- <=> ADP + Carbamoyl phosphate + H2O (R00150, EC 2.7.2.2). Catalysed by carbamate kinase: arcC (ICJ55_06430).
  (S)-Ureidoglycolate => Oxalureate. (S)-Ureidoglycolate + NADP+ <=> Oxalureate + NADPH + H+ (R02936, EC 1.1.1.154). Catalysed by ureidoglycolate dehydrogenase (NAD+): allD.
  (S)-Ureidoglycine => Glycine + Oxalureate. (S)-Ureidoglycine + Glyoxylate <=> Glycine + Oxalureate (R10908, EC 2.6.1.112). Catalysed by (S)-ureidoglycine---glyoxylate transaminase: ICJ55_06475.
  P1,P4-Bis(5'-adenosyl)tetraphosphate => ADP. P1,P4-Bis(5'-adenosyl)tetraphosphate + H2O <=> 2 ADP (R00125, EC 3.6.1.41). Catalysed by bis(5'-nucleosyl)-tetraphosphatase (symmetrical): apaH (ICJ55_08330).
  ATP => AMP. ATP + H2O <=> AMP + Diphosphate (R00087, EC 3.6.1.9). Catalysed by nucleoside triphosphate diphosphatase: mazG (ICJ55_07750).
  ATP => 3',5'-Cyclic AMP. ATP <=> 3',5'-Cyclic AMP + Diphosphate (R00089, EC 4.6.1.1). Catalysed by adenylate cyclase, class 1: ICJ55_04900.
  3',5'-Cyclic AMP => AMP. 3',5'-Cyclic AMP + H2O <=> AMP (R00191, EC 3.1.4.53). Catalysed by 3',5'-cyclic-AMP phosphodiesterase: cpdA (ICJ55_03345).
  ATP => dATP. ATP + Formate <=> dATP + CO2 + H2O (R11634, EC 1.1.98.6). Catalysed by ribonucleoside-triphosphate reductase (formate): nrdD (ICJ55_04610).
  Guanine => GMP. GMP + Diphosphate <=> Guanine + 5-Phospho-alpha-D-ribose 1-diphosphate (R01229, EC 2.4.2.22, 2.4.2.8). Catalysed by hypoxanthine phosphoribosyltransferase: hpt; xanthine phosphoribosyltransferase: gpt.
  dGTP => dGMP. dGTP + H2O <=> dGMP + Diphosphate (R01855, EC 3.6.1.-). Catalysed by XTP/dITP diphosphohydrolase: rdgB (ICJ55_08470).
  dGMP <=> Deoxyguanosine. dGMP + H2O <=> Deoxyguanosine + Orthophosphate (R01968, EC 3.1.3.5). Catalysed by 5'/3'-nucleotidase: surE; 5'-nucleotidase / UDP-sugar diphosphatase: ICJ55_07590.
  dGMP <=> dGDP. ATP + dGMP <=> ADP + dGDP (R02090, EC 2.7.4.8). Catalysed by guanylate kinase: gmk.
  N6-Succino-2-amino-2'-deoxyadenylate => dZMP. N6-Succino-2-amino-2'-deoxyadenylate <=> dZMP + Fumarate (R12851, EC 4.3.2.2). Catalysed by adenylosuccinate lyase: purB.
  dZMP => dZDP. dZMP + ATP <=> dZDP + ADP (R12852, EC 2.7.4.8). Catalysed by guanylate kinase: gmk.
  dZDP => dZTP. dZDP + ATP <=> dZTP + ADP (R12853, EC 2.7.4.6). Catalysed by nucleoside-diphosphate kinase: ndk.
  Deoxyguanosine <=> Guanine. Deoxyguanosine + Orthophosphate <=> Guanine + 2-Deoxy-D-ribose 1-phosphate (R01969, EC 2.4.2.1). Catalysed by purine-nucleoside phosphorylase: deoD.
  dGTP => Deoxyguanosine. dGTP + H2O <=> Deoxyguanosine + Triphosphate (R01856, EC 3.1.5.1). Catalysed by dGTPase: ICJ55_09335.
  GTP => GMP. GTP + H2O <=> GMP + Diphosphate (R00426, EC 3.6.1.9). Catalysed by nucleoside triphosphate diphosphatase: mazG.
  GTP => Guanosine 3'-diphosphate 5'-triphosphate. ATP + GTP <=> AMP + Guanosine 3'-diphosphate 5'-triphosphate (R00429, EC 2.7.6.5). Catalysed by GTP pyrophosphokinase: relA (ICJ55_09075); GTP diphosphokinase / guanosine-3',5'-bis(diphosphate) 3'-diphosphatase: spoT (ICJ55_01240).
  Guanosine 3'-diphosphate 5'-triphosphate <=> Guanosine 3',5'-bis(diphosphate). Guanosine 3'-diphosphate 5'-triphosphate + H2O <=> Guanosine 3',5'-bis(diphosphate) + Orthophosphate (R03409, EC 3.6.1.11, 3.6.1.40). Catalysed by exopolyphosphatase / guanosine-5'-triphosphate,3'-diphosphate pyrophosphatase: ppx (ICJ55_08225).
  Guanosine 3',5'-bis(diphosphate) <=> GDP. Guanosine 3',5'-bis(diphosphate) + H2O <=> GDP + Diphosphate (R00336, EC 3.1.7.2). Catalysed by GTP diphosphokinase / guanosine-3',5'-bis(diphosphate) 3'-diphosphatase: spoT.
  GTP => 3',5'-Cyclic GMP. GTP <=> 3',5'-Cyclic GMP + Diphosphate (R00434, EC 4.6.1.1). Catalysed by adenylate cyclase, class 1: ICJ55_04900.
  GTP => dGTP. GTP + Formate <=> dGTP + CO2 + H2O (R11633, EC 1.1.98.6). Catalysed by ribonucleoside-triphosphate reductase (formate): nrdD.
  IDP <=> ITP. ATP + IDP <=> ADP + ITP (R00722, EC 2.7.4.6). Catalysed by nucleoside-diphosphate kinase: ndk.
  ITP => IMP. ITP + H2O <=> IMP + Diphosphate (R00720, EC 3.6.1.66). Catalysed by XTP/dITP diphosphohydrolase: rdgB; nucleoside triphosphate diphosphatase: mazG.
  ADP-ribose => D-Ribose 5-phosphate. ADP-ribose + H2O <=> AMP + D-Ribose 5-phosphate (R01054, EC 3.6.1.13, 3.6.1.-). Catalysed by ADP-ribose diphosphatase: nudF (ICJ55_03820); ADP compounds hydrolase: nudE (ICJ55_00560).
  XTP => Xanthosine 5'-phosphate. XTP + H2O <=> Xanthosine 5'-phosphate + Diphosphate (R02720, EC 3.6.1.66). Catalysed by XTP/dITP diphosphohydrolase: rdgB.
  dIDP <=> dITP. ATP + dIDP <=> ADP + dITP (R03530, EC 2.7.4.6). Catalysed by nucleoside-diphosphate kinase: ndk.
  dITP => 2'-Deoxyinosine 5'-phosphate. dITP + H2O <=> 2'-Deoxyinosine 5'-phosphate + Diphosphate (R03531, EC 3.6.1.66). Catalysed by XTP/dITP diphosphohydrolase: rdgB.
  2',3'-Cyclic AMP => 3'-AMP. 2',3'-Cyclic AMP + H2O <=> 3'-AMP (R03537, EC 3.1.4.16). Catalysed by 2',3'-cyclic-nucleotide 2'-phosphodiesterase / 3'-nucleotidase: cpdB (ICJ55_07920).
  3'-AMP => Adenosine. 3'-AMP + H2O <=> Adenosine + Orthophosphate (R01562, EC 3.1.3.6). Catalysed by 2',3'-cyclic-nucleotide 2'-phosphodiesterase / 3'-nucleotidase: cpdB; 5'/3'-nucleotidase: surE.
  2',3'-Cyclic GMP => Guanosine 3'-phosphate. 2',3'-Cyclic GMP + H2O <=> Guanosine 3'-phosphate (R05135, EC 3.1.4.16). Catalysed by 2',3'-cyclic-nucleotide 2'-phosphodiesterase / 3'-nucleotidase: cpdB.
  Guanosine 3'-phosphate => Guanosine. Guanosine 3'-phosphate + H2O <=> Guanosine + Orthophosphate (R02148, EC 3.1.3.6). Catalysed by 2',3'-cyclic-nucleotide 2'-phosphodiesterase / 3'-nucleotidase: cpdB; 5'/3'-nucleotidase: surE.

## Modules complete in this genome
  De novo purine biosynthesis, PRPP + glutamine => IMP (M00048)
  Adenine ribonucleotide biosynthesis, IMP => ADP,ATP (M00049)
  Guanine ribonucleotide biosynthesis, IMP => GDP,GTP (M00050)
  Deoxyribonucleotide biosynthesis, ADP/GDP/CDP/UDP => dATP/dGTP/dCTP/dUTP (M00053)
  PRPP biosynthesis, ribose-5P => PRPP (M00005)
